Organism: Fragaria vesca
Source: MapMan bin assignment (PLAZA 5.0)

Genes assigned to this bin (2):
- FvH4_2g31371
- FvH4_2g31370

MapMan bin: Protein homeostasis > protein quality control > smallHsp holdase chaperone activities > class-C-II protein
Identifier: 19.1.8.2
Parent bin: Protein homeostasis > protein quality control > smallHsp holdase chaperone activities
